Glycogen biosynthesis in Cryobacterium mannosilyticum

Class: Glycan biosynthesis. Proteins placed by automatic annotation (unreviewed entries).

Member: glucose-1-phosphate adenylyltransferase (EC 2.7.7.27). Genes: glgC (E3O32_02265, A0A4R8WEM4)
  alpha-D-glucose 1-phosphate + ATP + H(+) = ADP-alpha-D-glucose + diphosphate [RHEA:12120]
Member: maltokinase (EC 2.7.1.175). Genes: E3O32_03990 (A0A4R8WB79)
  D-maltose + ATP = alpha-maltose 1-phosphate + ADP + H(+) [RHEA:31915]
Other members. Genes: glgB (E3O32_03445, A0A4R8WFR5)
